16bestgem Fragilariopsis cylindrus: vitamin E biosynthesis (tocotrienols)
Organism: Fragilariopsis cylindrus
6 reactions and 5 genes.

1. geranylgeranyl-diphosphate:homogentisate geranylgeranyltransferase (RXN-14929)
   geranylgeranyl diphosphate + homogentisate + H+ -> diphosphate + 2-methyl-6-geranylgeranyl-1,4-benzoquinol + CO2  (cytosol)
   Genes: FRACYDRAFT_291522

2. MPBQ/MSBQ methyltransferase (RXN-14917)
   S-adenosyl-L-methionine + 2-methyl-6-geranylgeranyl-1,4-benzoquinol -> S-adenosyl-L-homocysteine + 2,3-dimethyl-6-geranylgeranyl-1,4-benzoquinol + H+  (cytosol)
   Genes: (FRACYDRAFT_238951) or (FRACYDRAFT_277748)

3. tocopherol cyclase (RXN-14922)
   2,3-dimethyl-6-geranylgeranyl-1,4-benzoquinol -> γ-tocotrienol  (cytosol)
   Genes: (FRACYDRAFT_242143) or (FRACYDRAFT_205207)

4. putative gamma-tocopherol methyltransferase (RXN-14918)
   S-adenosyl-L-methionine + γ-tocotrienol -> S-adenosyl-L-homocysteine + α-tocotrienol + H+  (cytosol)
   Genes: (FRACYDRAFT_238951) or (FRACYDRAFT_277748)

5. tocopherol cyclase (RXN-14921)
   2-methyl-6-geranylgeranyl-1,4-benzoquinol -> δ-tocotrienol  (cytosol)
   Genes: (FRACYDRAFT_242143) or (FRACYDRAFT_205207)

6. putative gamma-tocopherol methyltransferase (RXN-14919)
   S-adenosyl-L-methionine + δ-tocotrienol -> S-adenosyl-L-homocysteine + β-tocotrienol + H+  (cytosol)
   Genes: (FRACYDRAFT_277748) or (FRACYDRAFT_238951)